Methionine biosynthesis in Candidatus Dadabacteria bacterium

Genome GCA_014075295.1 (Other_Bacteria); 4 of 10 orthologous groups present.

- ThrA, Homoserine dehydrogenase (COG0460; EC 1.1.1.3): GKS04_03145 (QMU56165.1, 432 aa)
  (1) L-homoserine + NAD(+) = L-aspartate 4-semialdehyde + NADH + H(+). (2) L-homoserine + NADP(+) = L-aspartate 4-semialdehyde + NADPH + H(+)
- MetH1, Methionine synthase I (cobalamin-dependent), methyltransferase domain (COG0646; EC 2.1.1.13): GKS04_03455 (QMU56221.1, 1240 aa)
  (6S)-5-methyl-5,6,7,8-tetrahydrofolate + L-homocysteine = (6S)-5,6,7,8-tetrahydrofolate + L-methionine
- MetH2, Methionine synthase I, cobalamin-binding domain (COG1410; EC 2.1.1.13): GKS04_03455 (QMU56221.1, 1240 aa)
  (6S)-5-methyl-5,6,7,8-tetrahydrofolate + L-homocysteine = (6S)-5,6,7,8-tetrahydrofolate + L-methionine
- MetK, S-adenosylmethionine synthetase (COG0192; EC 2.5.1.6): GKS04_04445 (QMU56394.1, 390 aa)
  L-methionine + ATP + H2O = S-adenosyl-L-methionine + phosphate + diphosphate
Not found in this genome: MetA (COG1897), MetC (COG0626), MET2 (COG2021), MET17 (COG2873), MetE (COG0620), MetK2 (COG1812)
